Complex: Predicted complex CELSR3-PSG8
Organism: Homo sapiens
Complex Portal accession: CPX-22759

Components:
CELSR3 (Cadherin EGF LAG seven-pass G-type receptor 3, UniProt Q9NYQ7)
PSG8 (Pregnancy-specific beta-1-glycoprotein 8, UniProt Q9UQ74)

hu.MAP: huMAP3_06716.1
Evidence: machine learning method evidence used in automatic assertion (ECO:0008004)